A KEGG organism pathway
Organism: Ochotona curzoniae (black-lipped pika) (Eukaryotes > Animals > Mammals > Lagomorpha)
Derived from the reference map by orthology, which does not show that the pathway is active here.

[Interactions and regulation (reference wiring, genes placed by orthology)]
  EGF activates EGFR.
  EGFR activates PLCG1/PLCG2 and SHC1 group (SHC1, SHC2, SHC3, SHC4) by phosphorylation.
  EGFR activates PIK3CD group (PIK3CD, PIK3CA, PIK3CB, PIK3R1, PIK3R2, 121154758 [PIK3R1_2_3]).
  PLCG1/PLCG2 activates D-myo-Inositol 1,4,5-trisphosphate and Diacylglycerol.
  Diacylglycerol activates PRKCA/PRKCB/PRKCG.
  PRKCA/PRKCB/PRKCG indirectly activates HRAS/KRAS/NRAS.
  HRAS/KRAS/NRAS activates BRAF group (BRAF, RAF1, ARAF, 121166730 [ARAF]) and PIK3CD group.
  PIK3CD group activates Phosphatidylinositol-3,4,5-trisphosphate.
  Phosphatidylinositol-3,4,5-trisphosphate activates AKT3/AKT1/AKT2.
  AKT3/AKT1/AKT2 activates MTOR by phosphorylation.
  BRAF group activates MAP2K1/MAP2K2 by phosphorylation.
  MAP2K1/MAP2K2 activates MAPK3/MAPK1 by phosphorylation.
  SHC1 group activates GRB2.
  GRB2 activates SOS2/SOS1.
  SOS2/SOS1 activates HRAS/KRAS/NRAS.
  TGFA activates EGFR.
  PDGFA/PDGFB activates PDGFRA/PDGFRB.
  PDGFRA/PDGFRB activates PLCG1/PLCG2 and SHC1 group by phosphorylation.
  PDGFRA/PDGFRB activates PIK3CD group.
  IGF1 activates IGF1R.
  IGF1R activates PLCG1/PLCG2 and SHC1 group by phosphorylation.
  IGF1R activates PIK3CD group.
  Calcium cation activates CALML3 group (CALML3, CALML5, CALML4, CALM1, CALM3, CALM2) and PRKCA/PRKCB/PRKCG.
  CALML3 group activates CAMK1D group (CAMK1D, CAMK1G, CAMK1, CAMK2B, CAMK2D, CAMK2G, CAMK2A, CAMK4).
  CAMK1D group indirectly activates HRAS/KRAS/NRAS.
  121144792 [CDKN2A] has lost its interaction with MDM2.
  MDM2 inhibits TP53.
  TP53 induces expression of CDKN1A.
  CDKN1A inhibits the complex of CCND1 + CDK4/CDK6.
  The complex of CCND1 + CDK4/CDK6 phosphorylates RB1.
  RB1 dissociates from E2F1/E2F2/E2F3.
  PTEN has lost its interaction with Phosphatidylinositol-3,4,5-trisphosphate.
  D-myo-Inositol 1,4,5-trisphosphate activates PLCG1/PLCG2.
  121144792 [CDKN2A] has lost its interaction with the complex of CCND1 + CDK4/CDK6.
  TP53 has lost its interaction with CDKN1A, GADD45G/GADD45A/GADD45B, BAX, BAK1, DDB2 and POLK.
  The complex of CCND1 + CDK4/CDK6 phosphorylates RB1.

[Genes]
  PIK3CD (121161475): phosphatidylinositol 4,5-bisphosphate 3-kinase catalytic subunit delta isoform isoform X1 [K00922; EC 2.7.1.153]
  PIK3CA (121171187): phosphatidylinositol 4,5-bisphosphate 3-kinase catalytic subunit alpha isoform isoform X1 [K00922; EC 2.7.1.153]
  PIK3CB (121172364): phosphatidylinositol 4,5-bisphosphate 3-kinase catalytic subunit beta isoform [K00922; EC 2.7.1.153]
  PTEN (121153318): phosphatidylinositol-3,4,5-trisphosphate 3-phosphatase and dual-specificity protein phosphatase PTEN [K01110; EC 3.1.3.16, 3.1.3.48, 3.1.3.67]
  PLCG1 (121157332): (RefSeq) 1-phosphatidylinositol 4,5-bisphosphate phosphodiesterase gamma-1 isoform X1 [K01116; EC 3.1.4.11]
  CDK4 (121158194): cyclin-dependent kinase 4 [K02089; EC 2.7.11.22]
  CDK6 (121145659): cyclin-dependent kinase 6 [K02091; EC 2.7.11.22]
  BAX (121154854): apoptosis regulator BAX [K02159]
  CALML3 (121147970): (RefSeq) calmodulin-like protein 3 [K02183]
  CALML5 (121147978): (RefSeq) calmodulin-like protein 5 [K02183]
  CALML4 (121149239): (RefSeq) LOW QUALITY PROTEIN: calmodulin-like protein 4 [K02183]
  CALM1 (121152907): (RefSeq) calmodulin-1 isoform X1 [K02183]
  CALM3 (121154814): (RefSeq) calmodulin-3 [K02183]
  CALM2 (121164870): (RefSeq) calmodulin-2 [K02183]
  121154758: phosphatidylinositol 3-kinase regulatory subunit gamma isoform X1 [K02649]
  PIK3R1 (121155633): phosphatidylinositol 3-kinase regulatory subunit alpha isoform X1 [K02649]
  PIK3R2 (121163290): phosphatidylinositol 3-kinase regulatory subunit beta [K02649]
  PRKCA (121162506): (RefSeq) protein kinase C alpha type isoform X1 [K02677; EC 2.7.11.13]
  HRAS (121150013): GTPase HRas isoform X1 [K02833]
  SOS2 (121149186): son of sevenless homolog 2 isoform X1 [K03099]
  SOS1 (121164831): son of sevenless homolog 1 isoform X1 [K03099]
  POLK (121160272): DNA polymerase kappa [K03511; EC 2.7.7.7]
  EGF (121147500): pro-epidermal growth factor [K04357]
  PDGFA (121162743): platelet-derived growth factor subunit A isoform X1 [K04359]
  EGFR (121145630): epidermal growth factor receptor isoform X1 [K04361; EC 2.7.10.1]
  PDGFRA (121147270): platelet-derived growth factor receptor alpha [K04363; EC 2.7.10.1]
  GRB2 (121162574): growth factor receptor-bound protein 2 [K04364]
  BRAF (121170922): B-Raf proto-oncogene serine/threonine-protein kinase [K04365; EC 2.7.11.1]
  RAF1 (121166118): RAF proto-oncogene serine/threonine-protein kinase isoform X1 [K04366; EC 2.7.11.1]
  MAP2K1 (121149359): mitogen-activated protein kinase kinase 1 [K04368; EC 2.7.12.2]
  MAP2K2 (121163235): mitogen-activated protein kinase kinase 2 [K04369; EC 2.7.12.2]
  MAPK3 (121151568): (RefSeq) mitogen-activated protein kinase 3 [K04371; EC 2.7.11.24]
  MAPK1 (121171962): (RefSeq) mitogen-activated protein kinase 1 isoform X1 [K04371; EC 2.7.11.24]
  GADD45G (121144631): growth arrest and DNA-damage-inducible protein [K04402]
  GADD45A (121155214): growth arrest and DNA-damage-inducible protein [K04402]
  GADD45B (121163066): growth arrest and DNA-damage-inducible protein [K04402]
  TP53 (121169772): tumor protein p53 [K04451]
  AKT3 (121148020): RAC-gamma serine/threonine-protein kinase [K04456; EC 2.7.11.1]
  AKT1 (121152823): RAC-alpha serine/threonine-protein kinase isoform X1 [K04456; EC 2.7.11.1]
  AKT2 (121153647): RAC-beta serine/threonine-protein kinase isoform X1 [K04456; EC 2.7.11.1]
  CCND1 (121150074): G1/S-specific cyclin-D1 isoform X1 [K04503]
  CAMK2B (121145899): calcium/calmodulin-dependent protein kinase (CaM kinase) II [K04515; EC 2.7.11.17]
  CAMK2D (121147449): calcium/calmodulin-dependent protein kinase (CaM kinase) II [K04515; EC 2.7.11.17]
  CAMK2G (121153418): calcium/calmodulin-dependent protein kinase (CaM kinase) II [K04515; EC 2.7.11.17]
  CAMK2A (121154125): calcium/calmodulin-dependent protein kinase (CaM kinase) II [K04515; EC 2.7.11.17]
  IGF1R (121148868): (RefSeq) insulin-like growth factor 1 receptor isoform X1 [K05087; EC 2.7.10.1]
  PDGFRB (121154145): platelet-derived growth factor receptor beta isoform X1 [K05089; EC 2.7.10.1]
  IGF1 (121159418): insulin-like growth factor 1 [K05459]
  PLCG2 (121157882): (RefSeq) 1-phosphatidylinositol 4,5-bisphosphate phosphodiesterase gamma-2 isoform X1 [K05859; EC 3.1.4.11]
  CAMK4 (121151689): calcium/calmodulin-dependent protein kinase IV [K05869; EC 2.7.11.17]
  SHC1 (121168405): SHC-transforming protein 1 [K06279]
  RB1 (121163698): retinoblastoma-associated protein [K06618]
  E2F3 (121147827): transcription factor E2F3 [K06620]
  121144792: cyclin-dependent kinase inhibitor 2A [K06621]
  CDKN1A (121158527): cyclin-dependent kinase inhibitor 1 [K06625]
  MDM2 (121157644): (RefSeq) E3 ubiquitin-protein ligase Mdm2 isoform X1 [K06643; EC 2.3.2.27]
  MTOR (121161492): serine/threonine-protein kinase mTOR [K07203; EC 2.7.11.1]
  KRAS (121161136): (RefSeq) GTPase KRas isoform X1 [K07827]
  NRAS (121168598): (RefSeq) GTPase NRas [K07828]
  TGFA (121164886): transforming growth factor, alpha [K08774]
  CAMK1D (121147907): calcium/calmodulin-dependent protein kinase I [K08794; EC 2.7.11.17]
  CAMK1G (121160012): calcium/calmodulin-dependent protein kinase I [K08794; EC 2.7.11.17]
  CAMK1 (121166081): calcium/calmodulin-dependent protein kinase I [K08794; EC 2.7.11.17]
  121166730: A-Raf proto-oncogene serine/threonine-protein kinase [K08845; EC 2.7.11.1]
  ARAF (121168862): A-Raf proto-oncogene serine/threonine-protein kinase [K08845; EC 2.7.11.1]
  E2F2 (121156023): transcription factor E2F2 [K09389]
  DDB2 (121156460): DNA damage-binding protein 2 [K10140]
  BAK1 (121158492): Bcl-2 homologous antagonist/killer [K14021]
  PDGFB (121160477): platelet-derived growth factor subunit B [K17386]
  SHC2 (121163051): SHC-transforming protein 2 [K17447]
  SHC3 (121144985): SHC-transforming protein 3 [K17448]
  SHC4 (121148955): SHC-transforming protein 4 [K17449]
  E2F1 (121157404): transcription factor E2F1 [K17454]
  PRKCB (121151603): classical protein kinase C beta type [K19662; EC 2.7.11.13]
  PRKCG (121154931): classical protein kinase C gamma type [K19663; EC 2.7.11.13]

The pathway described above: Glioma - Ochotona curzoniae (black-lipped pika)
KEGG pathway ocz05214
Class: Human Diseases > Cancer: specific types
